Organism: Olea europaea
Source: MapMan bin assignment (PLAZA 5.0)

Galacturonokinase (1):
Oeu011821.1

MapMan bin: Carbohydrate metabolism > nucleotide sugar biosynthesis > UDP-D-galacturonic acid biosynthesis > salvage biosynthesis
Identifier: 3.13.4.2
Parent bin: Carbohydrate metabolism > nucleotide sugar biosynthesis > UDP-D-galacturonic acid biosynthesis
Child terms with annotated genes: Carbohydrate metabolism > nucleotide sugar biosynthesis > UDP-D-galacturonic acid biosynthesis > salvage biosynthesis > galacturonokinase (1)
